A KEGG organism pathway
Organism: Bipolaris zeicola (Eukaryotes > Fungi > Ascomycetes > Dothideomycetes)
Derived from the reference map by orthology, which does not show that the pathway is active here.

[Reaction sequence 1 (genes listed for only part of it)]
Step 1: L-Valine <=> 3-Methyl-2-oxobutanoic acid. L-Valine + 2-Oxoglutarate <=> 3-Methyl-2-oxobutanoic acid + L-Glutamate (R01214, EC 2.6.1.42). Catalysed by branched-chain amino acid aminotransferase: COCCADRAFT_1505, COCCADRAFT_87204, COCCADRAFT_93397.
Step 2: 3-Methyl-2-oxobutanoic acid => 2-Dehydropantoate. 5,10-Methylenetetrahydrofolate + 3-Methyl-2-oxobutanoic acid + H2O <=> Tetrahydrofolate + 2-Dehydropantoate (R01226, EC 2.1.2.11). Catalysed by 3-methyl-2-oxobutanoate hydroxymethyltransferase: COCCADRAFT_2221.
Step 3: 2-Dehydropantoate <=> (R)-Pantoate. (R)-Pantoate + NADP+ <=> 2-Dehydropantoate + NADPH + H+ (R02472, EC 1.1.1.169). Catalysed by 2-dehydropantoate 2-reductase: COCCADRAFT_100449, COCCADRAFT_103153, COCCADRAFT_41970, COCCADRAFT_99646.
Step 4: New starting compound: L-Aspartate => beta-Alanine. Reaction R00489. No gene is listed for this step.
Step 5: (R)-Pantoate + beta-Alanine => Pantothenate. ATP + (R)-Pantoate + beta-Alanine <=> AMP + Diphosphate + Pantothenate (R02473, EC 6.3.2.1). Catalysed by pantoate--beta-alanine ligase: COCCADRAFT_24651.

[Reaction sequence 2 (genes listed for only part of it)]
Step 1: Pantothenate => D-4'-Phosphopantothenate. ATP + Pantothenate <=> ADP + D-4'-Phosphopantothenate (R03018, EC 2.7.1.33). Catalysed by type II pantothenate kinase: COCCADRAFT_3598.
Step 2: D-4'-Phosphopantothenate => (R)-4'-Phosphopantothenoyl-L-cysteine. ATP + D-4'-Phosphopantothenate + L-Cysteine <=> AMP + Diphosphate + (R)-4'-Phosphopantothenoyl-L-cysteine (R04230, EC 6.3.2.51). Catalysed by phosphopantothenate---cysteine ligase (ATP): COCCADRAFT_82201.
Step 3: (R)-4'-Phosphopantothenoyl-L-cysteine => Pantetheine 4'-phosphate. (R)-4'-Phosphopantothenoyl-L-cysteine <=> Pantetheine 4'-phosphate + CO2 (R03269, EC 4.1.1.36). Catalysed by phosphopantothenoylcysteine decarboxylase: COCCADRAFT_25441.
Step 4: Pantetheine 4'-phosphate <=> Dephospho-CoA. Reaction R03035. No gene is listed for this step.
Step 5: Dephospho-CoA => CoA. ATP + Dephospho-CoA <=> ADP + CoA (R00130, EC 2.7.1.24). Catalysed by dephospho-CoA kinase: COCCADRAFT_96262.

[Further reactions]
* 3-Aminopropanal => beta-Alanine. 3-Aminopropanal + NAD+ + H2O <=> beta-Alanine + NADH + H+ (R00904, EC 1.2.1.3). Catalysed by aldehyde dehydrogenase (NAD+): COCCADRAFT_103662, COCCADRAFT_104402, COCCADRAFT_106502, COCCADRAFT_112171, COCCADRAFT_2153, COCCADRAFT_40769, COCCADRAFT_41438, COCCADRAFT_6211, COCCADRAFT_7575, COCCADRAFT_91077.
* CoA + Apo-[acyl-carrier protein] => Acyl-carrier protein + Adenosine 3',5'-bisphosphate. CoA + Apo-[acyl-carrier protein] <=> Adenosine 3',5'-bisphosphate + Acyl-carrier protein (R01625, EC 2.7.8.7, 2.7.8.-). Catalysed by holo-[acyl-carrier protein] synthase: COCCADRAFT_88989; 4'-phosphopantetheinyl transferase: COCCADRAFT_6182.
* Pyruvate => (S)-2-Acetolactate. (S)-2-Acetolactate + CO2 <=> 2 Pyruvate (R00226, EC 2.2.1.6). Catalysed by acetolactate synthase I/II/III large subunit: COCCADRAFT_84345, COCCADRAFT_9918; acetolactate synthase I/III small subunit: COCCADRAFT_6630.
* (S)-2-Acetolactate => (R)-2,3-Dihydroxy-3-methylbutanoate. (R)-2,3-Dihydroxy-3-methylbutanoate + NADP+ <=> (S)-2-Acetolactate + NADPH + H+ (R04439, EC 1.1.1.86). Catalysed by ketol-acid reductoisomerase: COCCADRAFT_87398.
* (R)-2,3-Dihydroxy-3-methylbutanoate => 3-Methyl-2-oxobutanoic acid. (R)-2,3-Dihydroxy-3-methylbutanoate <=> 3-Methyl-2-oxobutanoic acid + H2O (R04441, EC 4.2.1.9). Catalysed by dihydroxy-acid dehydratase: COCCADRAFT_100667, COCCADRAFT_107369.
* 5,6-Dihydrouracil => 3-Ureidopropionate. 5,6-Dihydrouracil + H2O <=> 3-Ureidopropionate (R02269, EC 3.5.2.2). Catalysed by dihydropyrimidinase: COCCADRAFT_30631, COCCADRAFT_32384.
* Pantetheine => Pantetheine 4'-phosphate. ATP + Pantetheine <=> ADP + Pantetheine 4'-phosphate (R02971, EC 2.7.1.33). Catalysed by type II pantothenate kinase: COCCADRAFT_3598.
* N-((R)-Pantothenoyl)-L-cysteine => (R)-4'-Phosphopantothenoyl-L-cysteine. ATP + N-((R)-Pantothenoyl)-L-cysteine <=> ADP + (R)-4'-Phosphopantothenoyl-L-cysteine (R04391, EC 2.7.1.33). Catalysed by type II pantothenate kinase: COCCADRAFT_3598.

This pathway is Pantothenate and CoA biosynthesis - Bipolaris zeicola.
KEGG pathway bze00770
Class: Metabolism > Metabolism of cofactors and vitamins

[Modules complete in this genome]
* Valine/isoleucine biosynthesis, pyruvate => valine / 2-oxobutanoate => isoleucine (M00019)
